Dopamine biosynthesis in Erithacus rubecula

Class: Catecholamine biosynthesis. Proteins placed by automatic annotation (unreviewed entries).

Other members. Genes: Th_1 (ERIRUB_R01845, A0A7K7GTS7)
